A KEGG organism pathway
Organism: Thermocrinis albus (Prokaryotes > Bacteria > Aquificota > Thermocrinis)
Derived from the reference map by orthology, which does not show that the pathway is active here.

Reaction sequence 1:
Step 1: UDP => dUDP. dUDP + Thioredoxin disulfide + H2O <=> Thioredoxin + UDP (R02018, EC 1.17.4.1). Catalysed by ribonucleoside-diphosphate reductase alpha chain: Thal_0689; ribonucleoside-diphosphate reductase beta chain: Thal_0688.
Step 2: dUDP <=> dUTP. ATP + dUDP <=> ADP + dUTP (R02331, EC 2.7.4.6). Catalysed by nucleoside-diphosphate kinase: Thal_0557.
Step 3: dUTP => dUMP. dUTP + H2O <=> dUMP + Diphosphate (R02100, EC 3.6.1.23). Catalysed by dUTP diphosphatase: Thal_0772.
Step 4: dUMP => dTMP. 5,10-Methylenetetrahydrofolate + dUMP + NADPH + H+ <=> Tetrahydrofolate + dTMP + NADP+ (R06613, EC 2.1.1.148). Catalysed by thymidylate synthase (FAD): Thal_0890.
Step 5: dTMP => dTDP. ATP + dTMP <=> ADP + dTDP (R02094, EC 2.7.4.9). Catalysed by dTMP kinase: Thal_1224.
Step 6: dTDP <=> dTTP. ATP + dTDP <=> ADP + dTTP (R02093, EC 2.7.4.6). Catalysed by nucleoside-diphosphate kinase: Thal_0557.

Reaction sequence 2:
Step 1: UMP <=> UDP. ATP + UMP <=> ADP + UDP (R00158, EC 2.7.4.22). Catalysed by uridylate kinase: Thal_1485.
Step 2: UDP <=> UTP. ATP + UDP <=> ADP + UTP (R00156, EC 2.7.4.6). Catalysed by nucleoside-diphosphate kinase: Thal_0557.
Step 3: UTP => CTP. ATP + UTP + Ammonia <=> ADP + Orthophosphate + CTP (R00571, EC 6.3.4.2). Catalysed by CTP synthase: Thal_0435. Alternatively: ATP + UTP + L-Glutamine + H2O <=> ADP + Orthophosphate + CTP + L-Glutamate (R00573, EC 6.3.4.2). Catalysed by CTP synthase: Thal_0435.
Step 4: CTP <=> CDP. ATP + CDP <=> ADP + CTP (R00570, EC 2.7.4.6). Catalysed by nucleoside-diphosphate kinase: Thal_0557.

Reaction sequence 3:
Step 1: ADP => dADP. dADP + Thioredoxin disulfide + H2O <=> Thioredoxin + ADP (R02017, EC 1.17.4.1). Catalysed by ribonucleoside-diphosphate reductase alpha chain: Thal_0689; ribonucleoside-diphosphate reductase beta chain: Thal_0688.
Step 2: dADP => dATP. ATP + dADP <=> ADP + dATP (R01137, EC 2.7.4.6). Catalysed by nucleoside-diphosphate kinase: Thal_0557.
Step 3: New starting compound: GDP => dGDP. dGDP + Thioredoxin disulfide + H2O <=> GDP + Thioredoxin (R02019, EC 1.17.4.1). Catalysed by ribonucleoside-diphosphate reductase alpha chain: Thal_0689; ribonucleoside-diphosphate reductase beta chain: Thal_0688.
Step 4: dGDP => dGTP. ATP + dGDP <=> ADP + dGTP (R01857, EC 2.7.4.6). Catalysed by nucleoside-diphosphate kinase: Thal_0557.
Step 5: New starting compound: CDP => dCDP. dCDP + Thioredoxin disulfide + H2O <=> Thioredoxin + CDP (R02024, EC 1.17.4.1). Catalysed by ribonucleoside-diphosphate reductase alpha chain: Thal_0689; ribonucleoside-diphosphate reductase beta chain: Thal_0688.
Step 6: dCDP <=> dCTP. ATP + dCDP <=> ADP + dCTP (R02326, EC 2.7.4.6). Catalysed by nucleoside-diphosphate kinase: Thal_0557.
Step 7: New starting compound: UDP => dUDP. Reaction R02018 (Thal_0689, Thal_0688), as in step 1 of reaction sequence 1.
Step 8: dUDP <=> dUTP. Reaction R02331 (Thal_0557), as in step 2 of reaction sequence 1.

Reaction sequence 4:
Step 1: L-Glutamine => Carbamoyl phosphate. 2 ATP + L-Glutamine + HCO3- + H2O <=> 2 ADP + Orthophosphate + L-Glutamate + Carbamoyl phosphate (R00575, EC 6.3.5.5). Catalysed by carbamoyl-phosphate synthase large subunit: Thal_0163, Thal_1511; carbamoyl-phosphate synthase small subunit: Thal_0850.
Step 2: Carbamoyl phosphate => N-Carbamoyl-L-aspartate. Carbamoyl phosphate + L-Aspartate <=> Orthophosphate + N-Carbamoyl-L-aspartate (R01397, EC 2.1.3.2). Catalysed by aspartate carbamoyltransferase catalytic subunit: Thal_1468.
Step 3: N-Carbamoyl-L-aspartate <=> (S)-Dihydroorotate. (S)-Dihydroorotate + H2O <=> N-Carbamoyl-L-aspartate (R01993, EC 3.5.2.3). Catalysed by dihydroorotase: Thal_1122.
Step 4: (S)-Dihydroorotate <=> Orotate. (S)-Dihydroorotate + NAD+ <=> Orotate + H+ + NADH (R01869, EC 1.3.1.14). Catalysed by dihydroorotate dehydrogenase electron transfer subunit: Thal_0639; dihydroorotate dehydrogenase (NAD+) catalytic subunit: Thal_0099.
Step 5: Orotate + 5-Phospho-alpha-D-ribose 1-diphosphate <=> Orotidine 5'-phosphate. Orotidine 5'-phosphate + Diphosphate <=> Orotate + 5-Phospho-alpha-D-ribose 1-diphosphate (R01870, EC 2.4.2.10). Catalysed by orotate phosphoribosyltransferase: Thal_1476.
Step 6: Orotidine 5'-phosphate => UMP. Orotidine 5'-phosphate <=> UMP + CO2 (R00965, EC 4.1.1.23). Catalysed by orotidine-5'-phosphate decarboxylase: Thal_1024.

Further reactions:
* UMP => Uridine. UMP + H2O <=> Uridine + Orthophosphate (R00963, EC 3.1.3.5). Catalysed by 5'/3'-nucleotidase: Thal_1481.
* dUMP => dUDP. ATP + dUMP <=> ADP + dUDP (R02098, EC 2.7.4.9). Catalysed by dTMP kinase: Thal_1224.
* dUMP => Deoxyuridine. dUMP + H2O <=> Deoxyuridine + Orthophosphate (R02102, EC 3.1.3.5). Catalysed by 5'/3'-nucleotidase: Thal_1481.
* dTMP => Thymidine. dTMP + H2O <=> Thymidine + Orthophosphate (R01569, EC 3.1.3.5). Catalysed by 5'/3'-nucleotidase: Thal_1481.
* dTTP => dTMP. dTTP + H2O <=> dTMP + Diphosphate (R11323, EC 3.6.1.9, 3.6.1.-). Catalysed by nucleoside triphosphate diphosphatase: Thal_0783; nucleoside triphosphate pyrophosphatase: Thal_0504.
* UTP => UMP. UTP + H2O <=> UMP + Diphosphate (R00662, EC 3.6.1.9, 3.6.1.-). Catalysed by nucleoside triphosphate diphosphatase: Thal_0783; nucleoside triphosphate pyrophosphatase: Thal_0504.
* CTP => CMP. CTP + H2O <=> CMP + Diphosphate (R00515, EC 3.6.1.9, 3.6.1.-). Catalysed by nucleoside triphosphate diphosphatase: Thal_0783; nucleoside triphosphate pyrophosphatase: Thal_0504.
* CMP => Cytidine. CMP + H2O <=> Cytidine + Orthophosphate (R00511, EC 3.1.3.5). Catalysed by 5'/3'-nucleotidase: Thal_1481.
* CMP <=> CDP. ATP + CMP <=> ADP + CDP (R00512, EC 2.7.4.25). Catalysed by CMP/dCMP kinase: Thal_0452.
* dCMP => Deoxycytidine. dCMP + H2O <=> Deoxycytidine + Orthophosphate (R01664, EC 3.1.3.5). Catalysed by 5'/3'-nucleotidase: Thal_1481.
* dCMP <=> dCDP. ATP + dCMP <=> ADP + dCDP (R01665, EC 2.7.4.25). Catalysed by CMP/dCMP kinase: Thal_0452.
* 2'-Deoxy-5-hydroxymethylcytidine-5'-diphosphate => 2'-Deoxy-5-hydroxymethylcytidine-5'-triphosphate. 2'-Deoxy-5-hydroxymethylcytidine-5'-diphosphate + ATP <=> 2'-Deoxy-5-hydroxymethylcytidine-5'-triphosphate + ADP (R00139, EC 2.7.4.6). Catalysed by nucleoside-diphosphate kinase: Thal_0557.
* dCTP => dUTP. dCTP + H2O <=> dUTP + Ammonia (R02325, EC 3.5.4.13). Catalysed by dCTP deaminase: Thal_0541.
* 2',3'-Cyclic UMP => 3'-UMP. 2',3'-Cyclic UMP + H2O <=> 3'-UMP (R03538, EC 3.1.4.16). Catalysed by 2',3'-cyclic-nucleotide 2'-phosphodiesterase: Thal_0451.
* 3'-UMP => Uridine. 3'-UMP + H2O <=> Uridine + Orthophosphate (R01877, EC 3.1.3.6). Catalysed by 5'/3'-nucleotidase: Thal_1481.
* 2',3'-Cyclic CMP => 3'-CMP. 2',3'-Cyclic CMP + H2O <=> 3'-CMP (R03929, EC 3.1.4.16). Catalysed by 2',3'-cyclic-nucleotide 2'-phosphodiesterase: Thal_0451.
* 3'-CMP => Cytidine. 3'-CMP + H2O <=> Cytidine + Orthophosphate (R02370, EC 3.1.3.6). Catalysed by 5'/3'-nucleotidase: Thal_1481.

This pathway is Pyrimidine metabolism - Thermocrinis albus.
KEGG pathway tal00240
Class: Metabolism > Nucleotide metabolism

Modules complete in this genome:
* Pyrimidine ribonucleotide biosynthesis, UMP => UDP/UTP,CDP/CTP (M00052)
* Deoxyribonucleotide biosynthesis, ADP/GDP/CDP/UDP => dATP/dGTP/dCTP/dUTP (M00053)
* Pyrimidine deoxyribonucleotide biosynthesis, UDP => dTTP (M00938)
